Protoheme biosynthesis in Legionella adelaidensis

Class: Porphyrin-containing compound metabolism. Proteins placed by automatic annotation (unreviewed entries).

Sub-pathway: protoheme from protoporphyrin-IX
Step 1 of 1: protoporphyrin ferrochelatase (EC 4.98.1.1); coproporphyrin ferrochelatase (EC 4.99.1.9). Genes: hemH (Lade_1220, A0A0W0R683)
  heme b + 2 H(+) = protoporphyrin IX + Fe(2+) [RHEA:22584]
  Fe-coproporphyrin III + 2 H(+) = coproporphyrin III + Fe(2+) [RHEA:49572]

Not placed at a step:
Other members. Genes: hemY (Lade_1149, A0A0W0R637)
